Starch and sucrose metabolism in Lactobacillus concavus DSM 17758
Subsystem of EMBL GEMs Lactobacillus concavus DSM 17758, a genome-scale metabolic model of Lactobacillus concavus DSM 17758. It holds 4 reactions and 6 genes.
The model file names no subsystems; reactions are grouped by the subsystem or pathway that their identifiers have in BiGG, VMH, KEGG or MetaCyc, so a group may be only a fragment of its pathway.

1. Beta-glucosidase, EC 3.2.1.74
   H2O + Cellobiose → 2 D-Glucose  (cytosol)
   Genes: WP_057823315.1 or WP_057824666.1

2. Beta-glucoside kinase
   ATP + H2O + Cellobiose → ADP + D-Glucose 6-phosphate + D-Glucose + H+  (cytosol)
   Genes: WP_057824660.1

3. Alpha glucosidase, EC 3.2.1.20
   H2O + Maltose → 2 D-Glucose  (cytosol)
   Genes: WP_057823443.1 or WP_057825088.1

4. Maltose phosphorylase, EC 2.4.1.8
   Maltose + Phosphate → D-Glucose + Beta D Glucose 1 phosphate  (cytosol)
   Genes: WP_057823415.1